# Homologous recombination - Lepidochelys kempii (Atlantic ridley)
KEGG pathway lkp03440
Organism: Lepidochelys kempii (Atlantic ridley) (Eukaryotes > Animals > Reptiles > Testudines)
Derived from the reference map by orthology, which does not show that the pathway is active here.
Only part of this genome's gene assignments is listed here.
Class: Genetic Information Processing > Replication and repair

Interactions and regulation (reference wiring, genes placed by orthology)
* ATM phosphorylates BRCA1.
* BRCA1 binds BARD1, PALB2 and ABRAXAS1.
* BRCA1 is linked to BRCA2 and SEM1 (relation type not given).
* BRCA2 binds SEM1.
* PALB2 binds BRCA2.
* BABAM1 binds BRCC3 and ABRAXAS1.

Genes
* PNPT1 (140909609): polyribonucleotide nucleotidyltransferase [K00962; EC 2.7.7.8]
* CDK1 (140914772): cyclin-dependent kinase 1 [K02087; EC 2.7.11.22, 2.7.11.23]
* CDK2 (140900754): cyclin-dependent kinase 2 [K02206; EC 2.7.11.22]
* MCM5 (140906372): DNA replication licensing factor MCM5 [K02209; EC 5.6.2.3]
* MCM7 (140904510): DNA replication licensing factor MCM7 [K02210; EC 5.6.2.3]
* 140906729: DNA replication licensing factor MCM4 [K02212; EC 5.6.2.3]
* CHEK1 (140901632): serine/threonine-protein kinase CHEK1 [K02216; EC 2.7.11.1]
* POLD1 (140904579): DNA polymerase delta subunit 1 [K02327; EC 2.7.7.7]
* POLD2 (140903724): DNA polymerase delta subunit 2 [K02328]
* MCM2 (140914162): DNA replication licensing factor MCM2 [K02540; EC 5.6.2.3]
* MCM3 (140908497): DNA replication licensing factor MCM3 [K02541; EC 5.6.2.3]
* MCM6 (140895511): DNA replication licensing factor MCM6 [K02542; EC 5.6.2.3]
* RAD1 (140911197): cell cycle checkpoint protein [K02830; EC 3.1.11.2]
* SSBP1 (140902269): single-strand DNA-binding protein [K03111]
* TOP3B (140899008): DNA topoisomerase III [K03165; EC 5.6.2.1]
* TOP3A (140918107): DNA topoisomerase III [K03165; EC 5.6.2.1]
* POLD3 (140907652): DNA polymerase delta subunit 3 [K03504]
* POLD4 (140912440): DNA polymerase delta subunit 4 [K03505]
* RAD51 (140913073): DNA repair protein RAD51 [K04482]
* ATM (140909488): serine-protein kinase ATM [K04728; EC 2.7.11.1]
* ATR (140917300): serine/threonine-protein kinase ATR [K06640; EC 2.7.11.1]
* RAD17 (140911397): cell cycle checkpoint protein [K06662]
* RPA1 (140899883): replication factor A1 [K07466]
* MLH1 (140907327): DNA mismatch repair protein MLH1 [K08734]
* MSH6 (140909599): DNA mismatch repair protein MSH6 [K08737]
* BRCA2 (140910472): breast cancer 2 susceptibility protein [K08775]
* MUS81 (140914260): crossover junction endonuclease MUS81 [K08991; EC 3.1.22.-]
* SLX4 (140918413): structure-specific endonuclease subunit SLX4 (BTB/POZ domain-containing protein 12) [K10484]
* HERC2 (140914688): E3 ubiquitin-protein ligase HERC2 [K10595; EC 2.3.2.26]
* BRCA1 (140903989): breast cancer type 1 susceptibility protein [K10605; EC 2.3.2.27]
* RAD18 (140914114): E3 ubiquitin-protein ligase RAD18 [K10627; EC 2.3.2.27]
* BARD1 (140895874): BRCA1-associated RING domain protein 1 [K10683]
* UBE2V1 (140897109): ubiquitin-conjugating enzyme E2 variant [K10704]
* UBE2V2 (140906725): ubiquitin-conjugating enzyme E2 variant [K10704]
* TOPBP1 (140907377): topoisomerase (DNA) II binding protein 1 [K10728]
* RPA3 (140907591): replication factor A3 [K10740]
* DNA2 (140914801): DNA replication ATP-dependent helicase/nuclease Dna2 [K10742; EC 5.6.2.3, 3.1.-.-]
* LIG1 (140902095): DNA ligase 1 [K10747; EC 6.5.1.1, 6.5.1.6, 6.5.1.7]
* NBN (140906534): nibrin [K10867]
* RAD51B (140912954): RAD51-like protein 1 [K10869]
* RAD51D (140899666): RAD51-like protein 3 [K10871]
* RAD54L (140916330): DNA repair and recombination protein RAD54 and RAD54-like protein [K10875; EC 5.6.2.-]
* RAD54B (140906504): DNA repair and recombination protein RAD54B [K10877; EC 5.6.2.-]
* XRCC2 (140907806): DNA-repair protein XRCC2 [K10879]
* XRCC3 (140913412): DNA-repair protein XRCC3 [K10880]
* SEM1 (140907597): 26 proteasome complex subunit DSS1 [K10881]
* PALB2 (140918049): partner and localizer of BRCA2 [K10897]
* BLM (140895159): bloom syndrome protein [K10901; EC 5.6.2.4]
* RECQL5 (140897619): ATP-dependent DNA helicase Q5 [K10902; EC 5.6.2.4]
* HUS1 (140907246): HUS1 checkpoint protein [K10903]
* RMI1 (140911624): RecQ-mediated genome instability protein 1 [K10990]
* RAD9A (140912443): cell cycle checkpoint control protein RAD9A [K10994; EC 3.1.11.2]
* MACROH2A2 (140914820): core histone macro-H2A.2 isoform X1 [K11251]
* PDS5B (140910516): sister chromatid cohesion protein PDS5 [K11267]
* PDS5A (140910669): sister chromatid cohesion protein PDS5 [K11267]
* BRCC3 (140917518): BRCA1/BRCA2-containing complex subunit 3 [K11864; EC 3.4.19.-]
* PIF1 (140916399): ATP-dependent DNA helicase PIF1 [K15255; EC 5.6.2.3]
* GEN1 (140908565): holliday junction resolvase GEN1/YEN1 [K15338; EC 3.1.-.-]
* RMI2 (140918334): RecQ-mediated genome instability protein 2 [K15365]
* PIAS4 (140903236): E3 SUMO-protein ligase PIAS4 [K16065; EC 2.3.2.27]
* ABRAXAS1 (140910188): BRCA1-A complex subunit Abraxas [K20774]
* BABAM1 (140903141): BRISC and BRCA1-A complex member 1 [K20776]
* TP53BP1 (140895193): tumor suppressor p53-binding protein 1 [K20915]
* NSMCE2 (140906369): E3 SUMO-protein ligase NSE2 [K22756; EC 2.3.2.-]
* SMC5 (140911671): structural maintenance of chromosomes protein 5 [K22803]
* NSMCE4A (140914986): non-structural maintenance of chromosomes element 4 [K22825]
